Pathway: Exopolysaccharide biosynthesis - Vreelandella venusta MA-ZP17-13
KEGG pathway hvn00543
Organism: Vreelandella venusta MA-ZP17-13 (Prokaryotes > Bacteria > other Gammaproteobacteria > Vreelandella)
Derived from the reference map by orthology, which does not show that the pathway is active here.
Class: Metabolism > Glycan biosynthesis and metabolism

Extracellular polysaccharides or exopolysaccharides (EPS) are diverse macromolecules synthesized by microorganisms and secreted into the surrounding environment. Major parts of biofilms for bacterial communities are formed by exopolysaccharides, such as colonic acid, alginate, Psl polysaccharide, poly-N-acetyl-glucosamine and vibrio polysaccharide. Other examples of EPSs include amylovoran and stewartan in plant-pathogenic bacteria, as well as industrially used xanthan.

## Genes
* cysE (EI420_03060): serine O-acetyltransferase [K00640; EC 2.3.1.30]
